Pathway: beta-Lactam resistance - Acinetobacter lwoffii
KEGG pathway alw01501
Organism: Acinetobacter lwoffii (Prokaryotes > Bacteria > other Gammaproteobacteria > Acinetobacter)
The steps and any description are KEGG's general ones. This genome's genes are matched to them by orthology.
Class: Human Diseases > Drug resistance: antimicrobial

[Interactions and regulation (reference wiring, genes placed by orthology)]
Key: -> activation, -| inhibition, => induced expression, =| repressed expression, --- binding, -+- dissociation, ..> indirect effect, -/- lost interaction, ... state change.
blaOXA -| beta-Lactam antibiotics
beta-Lactam antibiotics -| ponA; mrdA; ftsI; the complex of FOB21_05380 [acrB]/FOB21_05385 [acrB]/FOB21_05775 [acrB] + FOB21_05770 [acrA] + adeK/FOB21_08355 [tolC]
beta-Lactam antibiotics -> FOB21_15525 [ampG]/FOB21_14145 [ampG] (indirect effect)
FOB21_15525 [ampG]/FOB21_14145 [ampG] -> nagZ (indirect effect)

[Genes]
FOB21_15525: MFS transporter [K08218]
FOB21_14145: MFS transporter [K08218]
nagZ (FOB21_12215): beta-N-acetylhexosaminidase [K01207; EC 3.2.1.52]
FOB21_05770: efflux RND transporter periplasmic adaptor subunit [K03585]
FOB21_05380: efflux RND transporter permease subunit [K18138]
FOB21_05385: multidrug efflux RND transporter permease subunit [K18138]
FOB21_05775: efflux RND transporter permease subunit [K18138]
adeK (FOB21_05780): multidrug efflux RND transporter AdeIJK outer membrane channel subunit AdeK [K18139]
FOB21_08355: TolC family outer membrane protein [K12340]
ponA (FOB21_08090): penicillin-binding protein PBP1a [K05366; EC 2.4.99.28, 3.4.16.4]
mrdA (FOB21_14630): penicillin-binding protein 2 [K05515; EC 3.4.16.4]
ftsI (FOB21_08115): penicillin-binding protein PBP3 [K03587; EC 3.4.16.4]
blaOXA (FOB21_09915): OXA-134 family carbapenem-hydrolyzing class D beta-lactamase [K19319; EC 3.5.2.6]

[Modules complete in this genome]
Carbapenem resistance (M00851)
